Viral life cycle - HIV-1 - Amphiura filiformis
KEGG pathway afil03250
Organism: Amphiura filiformis (Eukaryotes > Animals > other Deuterostomes > Echinoderms)
The steps and any description are KEGG's general ones. This genome's genes are matched to them by orthology.
Only part of this genome's gene assignments is listed here.
Class: Genetic Information Processing > Information processing in viruses

[Interactions and regulation (reference wiring, genes placed by orthology)]
  Key: -> activation, -| inhibition, => induced expression, =| repressed expression, --- binding, -+- dissociation, ..> indirect effect, -/- lost interaction, ... state change.
  140165100 [HGS] --- 140138703 [TSG101]/140155292 [TSG101]
  140140145 [RAN]/140150890 [RAN] --- 140145834 [XPO1]/140145837 [XPO1]
  140138114 [CDK9] phosphorylates 140163136 [WHSC2]/140137867 [COBRA1]/140146733 [TH1L] and 140164904 [SUPT4H1]/140166005 [SUPT5H]

[Genes]
  140171377: furin [K01349; EC 3.4.21.75]
  140138114: cyclin-dependent kinase 9 [K02211; EC 2.7.11.22, 2.7.11.23]
  140160976: E1A/CREB-binding protein [K04498; EC 2.3.1.48]
  140158657: histone acetyltransferase [K06062; EC 2.3.1.48]
  140140145: GTP-binding nuclear protein Ran-like [K07936]
  140150890: LOW QUALITY PROTEIN: GTP-binding nuclear protein Ran-like [K07936]
  140138028: peptidyl-prolyl cis-trans isomerase NIMA-interacting 1 [K09578; EC 5.2.1.8]
  140155406: SWI/SNF-related matrix-associated actin-dependent regulator of chromatin subfamily B member 1 [K11648]
  140165100: hepatocyte growth factor-regulated tyrosine kinase substrate [K12182]
  140138703: tumor susceptibility gene 101 protein-like isoform X1 [K12183]
  140155292: uncharacterized protein [K12183]
  140165050: charged multivesicular body protein 6 [K12195]
  140160774: programmed cell death 6-interacting protein [K12200]
  140145834: LOW QUALITY PROTEIN: exportin-1-like [K14290]
  140145837: exportin-1-like [K14290]
  140139700: nuclear pore complex protein Nup153 [K14296]
  140164904: transcription elongation factor SPT4 [K15171]
  140166005: transcription elongation factor SPT5 [K15172]
  140163136: negative elongation factor A [K15179]
  140137867: negative elongation factor B [K15180]
  140146733: negative elongation factor C/D [K15181]
  140171430: RNA polymerase II elongation factor ELL [K15183]
  140158946: YEATS domain-containing protein 1/3 [K15187]
  140155794: cyclin T [K15188]
  140166706: transportin-3 [K15436]
  140148251: protein bicaudal D [K18739]
